Glutathione metabolism in Photobacterium galatheae

Class: Sulfur metabolism. Proteins placed by automatic annotation (unreviewed entries).

Member: glutathione gamma-glutamate hydrolase (EC 3.4.19.13); gamma-glutamyltransferase (EC 2.3.2.2). Genes: EA58_07860 (A0A066RNV8)
  an S-substituted glutathione + H2O = an S-substituted L-cysteinylglycine + L-glutamate [RHEA:59468]
  glutathione + H2O = L-cysteinylglycine + L-glutamate [RHEA:28807]
  an N-terminal (5-L-glutamyl)-[peptide] + an alpha-amino acid = 5-L-glutamyl amino acid + an N-terminal L-alpha-aminoacyl-[peptide] [RHEA:23904]
